Clusters of the STRING functional association network
Organism: Juglans regia

Mixed, incl. Transcription factor bHLH95-like, basic helix-loop-helix domain, and Cadmium ion transport: LOC108997241, LOC109006441, LOC109006438, LOC109015858, LOC109021536
Mitochondrial RNA 3-end processing, and tRNA 3-trailer cleavage, endonucleolytic: LOC108981566, LOC108982386, LOC108985482, LOC108989476, LOC108989490, LOC108991539, LOC108995610, LOC108997366, LOC108999433, LOC109000860, LOC109002602, LOC109007251, LOC109012656, LOC109012998, LOC109020962
Mixed, incl. Myb family transcription factor MPH1/MOF1, and Dof domain, zinc finger: LOC108981565, LOC108986097, LOC108997245, LOC109008025, LOC109009998, LOC109011289
Mixed, incl. WRKY DNA -binding domain, and Uncharacterized protein family, UPF0114: LOC108981217, LOC108982927, LOC108997968, LOC109002251, LOC109008186, LOC109008185, LOC109010576, LOC109012022, LOC109012367, LOC109015851, LOC109015944, LOC109016541
Mixed, incl. WRKY DNA -binding domain, and CYC/TB1, R domain: LOC108982927, LOC109010576, LOC109012022, LOC109012367, LOC109015851, LOC109015944
tRNA 3-trailer cleavage, endonucleolytic, and DNA catabolic process, endonucleolytic: LOC108981566, LOC108982386, LOC108991539, LOC108995610, LOC109012656
Mixed, incl. SBP domain, and G-box binding protein, multifunctional mosaic region: LOC108983297, LOC108985019, LOC108986304, LOC108986468, LOC108986496, LOC108987035, LOC108987797, LOC108990329, LOC108995307, LOC108999021, LOC108999926, LOC109003547, LOC109006989, LOC109007208, LOC109013426, LOC109016096
Mixed, incl. Ubiquitin system component CUE, and SBP domain: LOC108983297, LOC108985019, LOC108986304, LOC108987797, LOC108990329, LOC108999021
G-box binding protein, multifunctional mosaic region, and WRKY domain: LOC108986468, LOC108995307, LOC109003547, LOC109006989, LOC109007208, LOC109013426
Mixed, incl. POX domain, and Mediator of RNA polymerase II transcription subunit 33A/B: LOC108980836, LOC108985797, LOC108986966, LOC108988687, LOC108989005, LOC108989418, LOC108997349, LOC109004203, LOC109011086, LOC109013247, LOC109021846
Mixed, incl. Polyketide cyclase / dehydrase and lipid transport, and POX domain: LOC108986966, LOC108988687, LOC108989418, LOC109004203, LOC109013247, LOC109021846
Mixed, incl. Mediator of RNA polymerase II transcription subunit 33A/B, and Molecular chaperone regulator BAG: LOC108980836, LOC108985797, LOC108989005, LOC108997349, LOC109011086
Mixed, incl. Cyclin-dependent kinase inhibitor, and Phenylcoumaran benzylic ether reductase-like: LOC108979940, LOC108982937, LOC108984979, LOC108985232, LOC108986876, LOC108988269, LOC108991610, LOC108993280, LOC109000028, LOC109000989, LOC109001136, LOC109002242, LOC109002700, LOC109006032, LOC109006312, LOC109006958, LOC109007652, LOC109014834, LOC109018641, LOC109019264, LOC109019479, LOC109020452, LOC109020694, LOC109021339, LOC109021961
Mixed, incl. Cyclin-dependent kinase inhibitor, and Transcription factor AIG1-like: LOC108979940, LOC108982937, LOC108986876, LOC108988269, LOC108991610, LOC108993280, LOC109000028, LOC109000989, LOC109001136, LOC109002242, LOC109002700, LOC109006958, LOC109007652, LOC109014834, LOC109020694, LOC109021339, LOC109021961
Mixed, incl. Cyclin-dependent kinase inhibitor, and Cyclin, N-terminal domain: LOC108979940, LOC108982937, LOC108991610, LOC109000028, LOC109001136, LOC109007652, LOC109014834, LOC109020694, LOC109021339, LOC109021961
Cyclin-dependent kinase inhibitor, and Plant bZIP transcription factors: LOC109001136, LOC109007652, LOC109014834, LOC109020694, LOC109021961
Transcription factor AIG1-like, and E3 ubiquitin-protein ligase RFI2: LOC108986876, LOC108988269, LOC108993280, LOC109002700, LOC109006958
Mixed, incl. Choline transporter-like, and Cyclin-dependent kinase inhibitor: LOC108985232, LOC109006032, LOC109006312, LOC109018641, LOC109019479, LOC109020452
Mitochondrial RNA 3-end processing: LOC108989476, LOC108989490, LOC109000860, LOC109002602, LOC109007251, LOC109012998, LOC109020962
Cleavage site for pathogenic type III effector avirulence factor Avr, and Virus X resistance protein-like, coiled-coil domain: LOC108980986, LOC108983762, LOC108984056, LOC108992750, LOC108995877, LOC108995886, LOC108996214, LOC108998274, LOC109001409, LOC109008319, LOC109013824, LOC109021802
Cleavage site for pathogenic type III effector avirulence factor Avr, and Virus X resistance protein-like, coiled-coil domain: LOC108983762, LOC108984056, LOC108996214, LOC109008319, LOC109013824
RPM1-interacting protein 4/NOI4, and Virus X resistance protein-like, coiled-coil domain: LOC108992750, LOC108995877, LOC108998274, LOC109001409, LOC109021802
Mixed, incl. Domain of unknown function DUF4005, and WUSCHEL-related homeobox 8/9-like: LOC108980174, LOC108980793, LOC108989437, LOC108995590, LOC109000472, LOC109001139, LOC109002598, LOC109004387, LOC109005243, LOC109005960, LOC109008958, LOC109012593, LOC109012651, LOC109013106, LOC109014085, LOC109020631, LOC109021009, LOC109022072
Mixed, incl. Regulation of proton transport, and Carbohydrate-binding X8 domain-containing protein, plant: LOC108980793, LOC109000472, LOC109013106, LOC109014085, LOC109022072
Domain of unknown function DUF4005, and IQ motif, EF-hand binding site: LOC108989437, LOC109002598, LOC109005243, LOC109012593, LOC109012651
Mostly uncharacterized, incl. Auxin export across the plasma membrane, and Transglycosylase SLT domain: LOC108979630, LOC108981614, LOC108982890, LOC108986880, LOC108986954, LOC108987813, LOC108988358, LOC108990068, LOC108990475, LOC108991976, LOC108992236, LOC108995318, LOC108995860, LOC108995934, LOC108996439, LOC108996970, LOC108997944, LOC108998810, LOC108999572, LOC108999895, LOC109000475, LOC109000503, LOC109001161, LOC109001380, LOC109002471, LOC109002919, LOC109003207, LOC109003534, LOC109004022, LOC109004592, LOC109005294, LOC109005405, LOC109007283, LOC109007707, LOC109007763, LOC109007774, LOC109007834, LOC109008837, LOC109010839, LOC109011602, LOC109011796, LOC109012152, LOC109013039, LOC109017259, LOC109017430, LOC109018927, LOC109019587, LOC109019641, LOC109020435, LOC109021927
Mostly uncharacterized, incl. CG-1 DNA-binding domain, and ANTH domain: LOC108986880, LOC108987813, LOC108990475, LOC108995318, LOC108996970, LOC108998810, LOC108999572, LOC108999895, LOC109000475, LOC109000503, LOC109001161, LOC109001380, LOC109002919, LOC109003534, LOC109004022, LOC109005294, LOC109007707, LOC109007763, LOC109007774, LOC109008837, LOC109013039, LOC109017259, LOC109017430, LOC109019641, LOC109020435
Mixed, incl. CG-1 DNA-binding domain, and ANTH domain: LOC108986880, LOC108987813, LOC108990475, LOC108995318, LOC108999572, LOC109000503, LOC109001161, LOC109001380, LOC109003534, LOC109005294, LOC109007763, LOC109007774, LOC109008837, LOC109013039, LOC109017430
Mixed, incl. APO domain, and ANTH domain: LOC108986880, LOC108995318, LOC109000503, LOC109005294, LOC109008837
Mixed, incl. CG-1 DNA-binding domain, and Protein of unknown function PDDEXK-like: LOC108987813, LOC108990475, LOC108999572, LOC109001161, LOC109003534, LOC109013039, LOC109017430
Mixed, incl. Protein BREVIS RADIX-like, and SBP domain: LOC108998810, LOC108999895, LOC109000475, LOC109002919, LOC109004022, LOC109007707, LOC109019641
Mixed, incl. Transglycosylase SLT domain, and Auxin efflux carrier, plant type: LOC108981614, LOC108982890, LOC108986954, LOC108988358, LOC108990068, LOC108995860, LOC108995934, LOC108996439, LOC108997944, LOC109004592, LOC109005405, LOC109007283, LOC109010839, LOC109011602, LOC109011796, LOC109012152, LOC109018927, LOC109019587, LOC109021927
Mixed, incl. Transglycosylase SLT domain, and Auxin efflux carrier, plant type: LOC108982890, LOC108986954, LOC108988358, LOC108990068, LOC108995860, LOC108995934, LOC108996439, LOC108997944, LOC109004592, LOC109005405, LOC109010839, LOC109012152, LOC109021927
Mixed, incl. Transglycosylase SLT domain, and Root cap: LOC108986954, LOC108988358, LOC108990068, LOC108995860, LOC108996439, LOC108997944, LOC109010839, LOC109012152
Mixed, incl. Transglycosylase SLT domain, and (1->3)-beta-D-glucan binding: LOC108982890, LOC108995934, LOC109004592, LOC109005405, LOC109021927
Mixed, incl. Isopentenyl diphosphate biosynthetic process, methylerythritol 4-phosphate pathway, and LURP-one-related: LOC108981614, LOC109007283, LOC109011796, LOC109018927, LOC109019587
Mixed, incl. Pathogenesis-related protein Bet v 1 family, and Kiwellin-like: LOC108979103, LOC108980721, LOC108983714, LOC108984076, LOC108984315, LOC108984326, LOC108984634, LOC108984929, LOC108987365, LOC108987360, LOC108987591, LOC108987819, LOC108990105, LOC108990346, LOC108990714, LOC108993313, LOC108993953, LOC108994112, LOC108994128, LOC108994533, LOC108994652, LOC108994807, LOC108995230, LOC108996865, LOC108998391, LOC108999328, LOC109000938, LOC109002532, LOC109004157, LOC109004659, LOC109008706, LOC109011189, LOC109011369, LOC109012460, LOC109012538, LOC109012541, LOC109013001, LOC109013691, LOC109013705, LOC109014595, LOC109015950, LOC109016649, LOC109017465, LOC109018179, LOC109018577, LOC109019364, LOC109019822, LOC109020244, LOC109021395, LOC109021469, LOC109021896, LOC109021999
Mixed, incl. Pathogenesis-related protein Bet v 1 family, and Cellulase (glycosyl hydrolase family 5): LOC108979103, LOC108980721, LOC108983714, LOC108984076, LOC108984326, LOC108987365, LOC108987360, LOC108987591, LOC108987819, LOC108990346, LOC108993313, LOC108993953, LOC108994112, LOC108994128, LOC108994533, LOC108994652, LOC108994807, LOC108996865, LOC108998391, LOC109002532, LOC109004157, LOC109004659, LOC109008706, LOC109011189, LOC109012460, LOC109012538, LOC109012541, LOC109013001, LOC109013691, LOC109013705, LOC109014595, LOC109015950, LOC109016649, LOC109017465, LOC109018577, LOC109019364, LOC109019822, LOC109020244, LOC109021395, LOC109021469, LOC109021896, LOC109021999
Mixed, incl. Cellulase (glycosyl hydrolase family 5), and Pathogenesis-related protein Bet v 1 family: LOC108979103, LOC108980721, LOC108983714, LOC108984076, LOC108984326, LOC108987365, LOC108987360, LOC108987591, LOC108987819, LOC108990346, LOC108993313, LOC108993953, LOC108994112, LOC108994128, LOC108994652, LOC108996865, LOC108998391, LOC109002532, LOC109004157, LOC109004659, LOC109012460, LOC109012538, LOC109012541, LOC109013001, LOC109013705, LOC109014595, LOC109015950, LOC109018577, LOC109019364, LOC109019822, LOC109020244, LOC109021395, LOC109021469, LOC109021896
Mixed, incl. Pathogenesis-related protein Bet v 1 family, and Cellulase (glycosyl hydrolase family 5): LOC108979103, LOC108980721, LOC108983714, LOC108984076, LOC108984326, LOC108987360, LOC108987591, LOC108987819, LOC108990346, LOC108993313, LOC108993953, LOC108994112, LOC108994128, LOC108994652, LOC108996865, LOC109002532, LOC109004157, LOC109004659, LOC109012460, LOC109012538, LOC109013001, LOC109013705, LOC109015950, LOC109018577, LOC109019364, LOC109019822, LOC109020244, LOC109021395, LOC109021469
